Vesicle trafficking > post-Golgi trafficking > vacuolar protein sorting > lytic vacuole sorting receptor (VSR)
Hordeum vulgare, MapMan bin assignment (PLAZA 5.0)

Identifier: 22.3.3.1
Parent bin: Vesicle trafficking > post-Golgi trafficking > vacuolar protein sorting

Genes assigned to this bin (7):
- Horvu_MOREX_2H01G610500
- Horvu_MOREX_7H01G652100
- Horvu_MOREX_1H01G215800
- Horvu_MOREX_2H01G116500
- Horvu_MOREX_4H01G153800
- Horvu_MOREX_4H01G269100
- Horvu_MOREX_5H01G254100
